A KEGG organism pathway
Organism: Mycobacterium saskatchewanense (Prokaryotes > Bacteria > Actinomycetota > Mycobacterium)
Derived from the reference map by orthology, which does not show that the pathway is active here.

## Genes
mfd (MSAS_23270): transcription-repair-coupling factor [K03723; EC 5.6.2.4]
uvrA (MSAS_04260): UvrABC system protein A [K03701]
uvrB (MSAS_04200): UvrABC system protein B [K03702]
uvrC (MSAS_01900): UvrABC system protein C [K03703]
MSAS_49150: ATP-dependent DNA helicase [K03657; EC 5.6.2.4]
uvrD2 (MSAS_49200): ATP-dependent DNA helicase UvrD2 [K03657; EC 5.6.2.4]
uvrD1 (MSAS_24430): ATP-dependent DNA helicase UvrD1 [K03657; EC 5.6.2.4]
polA (MSAS_04080): DNA polymerase I [K02335; EC 2.7.7.7]
ligA (MSAS_53110): DNA ligase A [K01972; EC 6.5.1.2]
ercc3 (MSAS_25520): DNA helicase Ercc3 [K10843; EC 5.6.2.4]

The pathway described above: Nucleotide excision repair - Mycobacterium saskatchewanense
KEGG pathway msak03420
Class: Genetic Information Processing > Replication and repair
